# Coenzyme metabolism > prenylquinone biosynthesis > ubiquinone biosynthesis > hydroxylase (COQ6)

Organism: Allium sativum
Source: MapMan bin assignment (PLAZA 5.0)

Genes assigned to this bin (1):
- Asa2G02691

Identifier: 7.8.3.4
Parent bin: Coenzyme metabolism > prenylquinone biosynthesis > ubiquinone biosynthesis
